Pathway: Galactose metabolism - Opacimonas immobilis
KEGG pathway oim00052
Organism: Opacimonas immobilis (Prokaryotes > Bacteria > other Gammaproteobacteria > Opacimonas)
Derived from the reference map by orthology, which does not show that the pathway is active here.
Only part of this genome's gene assignments is listed here.
Class: Metabolism > Carbohydrate metabolism

Reactions:
UDP-alpha-D-galactose <=> UDP-glucose. UDP-glucose <=> UDP-alpha-D-galactose (R00291, EC 5.1.3.2). Catalysed by UDP-glucose 4-epimerase: galE (ACM613_07880), galE (ACM613_11620).
alpha-D-Glucose <=> alpha-D-Glucose 6-phosphate. ATP + alpha-D-Glucose <=> ADP + alpha-D-Glucose 6-phosphate (R01786, EC 2.7.1.2). Catalysed by glucokinase: glk (ACM613_10590).
Sucrose => D-Glucose + D-Fructose. Sucrose + H2O <=> D-Fructose + D-Glucose (R00801, EC 3.2.1.10). Catalysed by oligo-1,6-glucosidase: ACM613_04185.
D-Glucose 1-phosphate <=> UDP-glucose. UTP + D-Glucose 1-phosphate <=> Diphosphate + UDP-glucose (R00289, EC 2.7.7.9). Catalysed by UTP--glucose-1-phosphate uridylyltransferase: galU (ACM613_11600).
D-Glucose 1-phosphate <=> alpha-D-Glucose 6-phosphate (R00959, EC 5.4.2.2). Catalysed by phosphoglucomutase: pgm (ACM613_09455).
